Molybdopterin biosynthesis in Polyangium spumosum

Class: Cofactor biosynthesis. Proteins placed by automatic annotation (unreviewed entries).

Member: molybdopterin synthase (EC 2.8.1.12). Genes: GF068_03815 (A0A6N7PQB7)
  2 [molybdopterin-synthase sulfur-carrier protein]-C-terminal-Gly-aminoethanethioate + cyclic pyranopterin phosphate + H2O = molybdopterin + 2 [molybdopterin-synthase sulfur-carrier protein]-C-terminal Gly-Gly + 2 H(+) [RHEA:26333]
Member: molybdopterin molybdotransferase (EC 2.10.1.1). Genes: GF068_13530 (A0A6N7PLC6), GF068_03810 (A0A6N7PLD6), GF068_13525 (A0A6N7PVV3)
  adenylyl-molybdopterin + molybdate = Mo-molybdopterin + AMP + H(+) [RHEA:35047]
Member: cyclic pyranopterin monophosphate synthase (EC 4.6.1.17). Genes: moaC (GF068_03820, A0A6N7PG07)
  (8S)-3',8-cyclo-7,8-dihydroguanosine 5'-triphosphate = cyclic pyranopterin phosphate + diphosphate [RHEA:49580]
Other members. Genes: GF068_03805 (A0A6N7PGC2), GF068_03830 (A0A6N7PLN5)
